Myo-inositol degradation into D-glucuronate in Brassica rapa

Class: Polyol metabolism. Proteins placed by automatic annotation (unreviewed entries).

Sub-pathway: D-glucuronate from myo-inositol
Step 1 of 1: inositol oxygenase (EC 1.13.99.1). Genes: Bra026209 (M4EBQ0), Bra035627 (M4F3H7), Bra039021 (M4FD51), Bra041014 (M4FIT5), Bra036701 (A0A3P5Y9Q0), BRAPAZ1V2_A07P01090.2 (A0A3P6B2D2), BRAPAZ1V2_A06P11360.2 (A0A8D9D4B3), BRAPAZ1V2_A03P57760.2 (A0A8D9GPB0), BRAPAZ1V2_A02P13670.2 (A0A8D9H4E7)
  myo-inositol + O2 = D-glucuronate + H2O + H(+) [RHEA:23696]

Not placed at a step:
Other members. Genes: Bra023739 (M4E4N6), BRAPAZ1V2_A09P13440.2 (A0A8D9CT76)
